MapMan bin: Amino acid metabolism
Species: Beta vulgaris
Database: MapMan bin assignment (PLAZA 5.0)
Identifier: 4
Child terms with annotated genes: Amino acid metabolism > biosynthesis (134); Amino acid metabolism > degradation (60); Amino acid metabolism > amino acid racemization (3)

Amino acid metabolism > biosynthesis (134):
EL10Ac4g09262 EL10Ac4g10038 EL10Ac1g00099 EL10Ac5g11501 EL10Ac8g19596 EL10Ac3g06773 EL10As9g23925 EL10Ac9g22864 EL10Ac7g16244 EL10Ac7g16494 EL10Ac7g16402 EL10Ac4g09012 EL10Ac8g18518 EL10Ac5g11406 EL10Ac8g20417 EL10Ac1g00972 EL10Ac5g12362 EL10Ac4g07608 EL10Ac1g02124 EL10Ac6g15387 EL10Ac9g22651 EL10Ac3g06112 EL10Ac7g16195 EL10Ac1g00874 EL10Ac6g15469
EL10Ac1g01638 EL10Ac7g15845 EL10Ac4g09117 EL10Ac6g13788 EL10Ac1g02367 EL10Ac2g04113 EL10Ac3g05392 EL10Ac5g10468 EL10Ac7g16145 EL10Ac4g09572 EL10Ac3g06138 EL10Ac3g06508 EL10Ac3g05151 EL10Ac8g19479 EL10Ac4g08421 EL10Ac6g14412 EL10Ac6g14068 EL10Ac1g00076 EL10Ac7g16148 EL10Ac5g12428 EL10Ac6g15389 EL10Ac2g03801 EL10Ac6g14943 EL10Ac3g07448 EL10Ac6g13735
EL10Ac9g21189 EL10Ac8g19928 EL10Ac8g19040 EL10Ac2g04021 EL10Ac9g21856 EL10Ac2g02395 EL10Ac8g18353 EL10Ac4g07905 EL10Ac6g14413 EL10Ac5g12130 EL10Ac4g10006 EL10Ac3g05924 EL10Ac5g11038 EL10Ac4g08422 EL10Ac8g19645 EL10Ac3g06401 EL10Ac4g10172 EL10Ac2g02842 EL10Ac1g00620 EL10Ac8g18354 EL10Ac4g07703 EL10Ac2g04001 EL10Ac1g01621 EL10Ac6g13966 EL10Ac5g10728
EL10Ac6g15386 EL10Ac7g17640 EL10Ac5g10523 EL10Ac2g03004 EL10Ac6g15103 EL10Ac9g21458 EL10Ac2g03249 EL10Ac3g07192 EL10Ac3g06105 EL10Ac5g11187 EL10Ac1g01166 EL10As7g23783 EL10Ac9g22412 EL10Ac9g21086 EL10Ac4g07805 EL10Ac2g03194 EL10Ac9g21537 EL10Ac2g04609 EL10Ac9g21697 EL10Ac9g22407 EL10Ac1g02335 EL10Ac2g03195 EL10Ac8g19201 EL10Ac2g04689 EL10Ac6g15613
EL10Ac3g06677 EL10Ac1g01312 EL10Ac9g22264 EL10Ac7g16883 EL10Ac8g18666 EL10Ac8g20071 EL10Ac8g18773 EL10Ac8g19460 EL10Ac6g14061 EL10Ac4g08198 EL10Ac2g03039 EL10Ac5g11755 EL10Ac2g02995 EL10Ac9g21691 EL10Ac3g07453 EL10Ac3g07205 EL10Ac8g18791 EL10Ac3g06682 EL10Ac9g21472 EL10Ac6g13583 EL10Ac7g17447 EL10Ac1g01427 EL10Ac7g17097 EL10Ac9g21850 EL10Ac8g18774
EL10Ac6g15523 EL10Ac5g12363 EL10Ac9g22288 EL10Ac9g22894 EL10Ac8g19134 EL10Ac9g20918 EL10Ac6g13597 EL10Ac9g21508 EL10Ac6g15457

Amino acid metabolism > degradation (60):
EL10Ac4g10090, EL10Ac1g02230, EL10Ac1g00889, EL10Ac9g20649, EL10Ac7g16729, EL10Ac8g18268, EL10Ac7g16425, EL10Ac3g07258, EL10Ac1g00813, EL10Ac5g10953, EL10Ac2g04108, EL10Ac6g13149, EL10Ac4g09039, EL10Ac6g13936, EL10Ac4g10052, EL10Ac6g15348, EL10Ac5g12312, EL10Ac4g08464, EL10Ac2g03255, EL10Ac8g19740, EL10Ac9g20805, EL10Ac5g12016, EL10Ac4g10392, EL10Ac3g06005, EL10Ac9g22113,
EL10Ac7g17699, EL10Ac3g05029, EL10Ac9g21973, EL10Ac1g00868, EL10Ac1g01406, EL10Ac8g18354, EL10Ac6g14943, EL10Ac1g00891, EL10Ac8g18951, EL10Ac2g04654, EL10Ac8g19545, EL10Ac9g22484, EL10Ac4g09557, EL10Ac7g16757, EL10Ac5g12428, EL10Ac2g04274, EL10Ac2g03290, EL10Ac4g08249, EL10Ac9g22894, EL10Ac3g06287, EL10Ac7g16357, EL10Ac8g18353, EL10Ac5g10563, EL10Ac8g18953, EL10Ac1g02335,
EL10Ac4g07934, EL10Ac9g20806, EL10Ac8g20463, EL10Ac4g08290, EL10Ac6g13455, EL10As8g23880, EL10Ac2g03264, EL10Ac5g10520, EL10Ac8g20177, EL10Ac3g06632

Amino acid metabolism > amino acid racemization (3):
EL10Ac7g17223 EL10Ac9g22150 EL10Ac5g12783
